Organism: Aspergillus glaucus CBS 516.65. Proteins placed by automatic annotation (unreviewed entries).

Other members. Genes: ASPGLDRAFT_120132 (A0A1L9VT78)

Pathway: iron-sulfur cluster biosynthesis (cofactor biosynthesis) in Aspergillus glaucus CBS 516.65.
